Urea cycle in Ureibacillus thermophilus

Class: Nitrogen metabolism. Proteins placed by automatic annotation (unreviewed entries).

Sub-pathway: L-ornithine and urea from L-arginine
Step 1 of 1: arginase (EC 3.5.3.1). Genes: rocF (DKZ56_03585, A0A4P6UP79)
  L-arginine + H2O = urea + L-ornithine [RHEA:20569]
